One subsystem of Path2Models BMID000000142025, a genome-scale metabolic model of Collimonas fungivorans (strain Ter331): 19 reactions and 46 genes.
The model assigns no subsystems; reactions are grouped by the KEGG pathway of their KEGG reaction, so a group may be only a fragment of its pathway. Arrows are two-way because the pipeline did not curate directions.

- H(+) + H2O + 4-Imidazolone-5-propanoate <=> H(+) + N-formimidoyl-L-glutamate(1-) in the intracellular. 4-imidazolone-5-propanoate amidohydrolase (EC 3.5.2.7), encoded by CFU_2386 or MetaCyc_GJNH_2399_MONOMER.
- H2O + N-formimidoyl-L-glutamate(1-) <=> N-formyl-L-glutamate(2-) + NH4(+) in the intracellular. N-Formimino-L-glutamate iminohydrolase (EC 3.5.3.13), encoded by CFU_2385 or MetaCyc_GJNH_2398_MONOMER.
- formate + L-glutamate <=> N-formyl-L-glutamate(2-) + H2O in the intracellular. N-Formyl-L-glutamate amidohydrolase (EC 3.5.1.68), encoded by CFU_2384 or MetaCyc_GJNH_2397_MONOMER.
- NH4(+) + trans-urocanate <=> L-histidine zwitterion in the intracellular. L-histidine ammonia-lyase (urocanate-forming) (EC 4.3.1.3), encoded by CFU_1894 or CFU_2388 or CFU_3022 or CFU_3453 or MetaCyc_GJNH_1907_MONOMER or MetaCyc_GJNH_2401_MONOMER or MetaCyc_GJNH_3044_MONOMER or MetaCyc_GJNH_3479_MONOMER.
- H2O + L-histidinal + NAD(+) <=> 2 H(+) + NADH(2-) + L-histidine zwitterion in the intracellular. L-histidinal:NAD+ oxidoreductase (EC 1.1.1.23), encoded by CFU_0515 or MetaCyc_GJNH_517_MONOMER.
- 2 H(+) + NADH(2-) + imidazole-4-acetate <=> imidazole-4-acetaldehyde + H2O + NAD(+) in the intracellular. Imidazole acetaldehyde:NAD+ oxidoreductase (EC 1.2.1.3), encoded by CFU_1655 or CFU_2195 or CFU_2272 or CFU_3809 or MetaCyc_GJNH_324_MONOMER or MetaCyc_GJNH_1665_MONOMER or MetaCyc_GJNH_2205_MONOMER or MetaCyc_GJNH_2281_MONOMER.
- H(+) + NADH(2-) + L-histidinal <=> L-histidinol(1+) + NAD(+) in the intracellular. L-Histidinol:NAD+ oxidoreductase (EC 1.1.1.23), encoded by CFU_0515 or MetaCyc_GJNH_517_MONOMER.
- L-histidinol(1+) + phosphate <=> L-histidinol phosphate(1-) + H2O in the intracellular. L-Histidinol-phosphate phosphohydrolase (EC 3.1.3.15), encoded by MetaCyc_GJNH_3648_MONOMER.
- 3-(imidazol-4-yl)-2-oxopropyl phosphate(2-) + L-glutamate <=> L-histidinol phosphate(1-) + 2-oxoglutarate in the intracellular. 5-Amino-2-oxopentanoate:2-oxoglutarate aminotransferase (EC 2.6.1.9), encoded by CFU_3753 or CFU_4237 or MetaCyc_GJNH_4277_MONOMER.
- H(+) + H2O + 4-oxoglutaramate <=> H(+) + NH4(+) + 2-oxoglutarate in the intracellular. R00270, no gene assigned.
- H2O + N-formimidoyl-L-glutamate(1-) <=> formamide + L-glutamate in the intracellular. N-Formimino-L-glutamate formiminohydrolase (EC 3.5.3.8), encoded by MetaCyc_GJNH_4417_MONOMER.
- H(+) + D-erythro-1-(imidazol-4-yl)glycerol 3-phosphate(2-) + 5-amino-1-(5-phospho-D-ribosyl)imidazole-4-carboxamide(2-) + L-glutamate <=> 5-[(5-phospho-1-deoxy-D-ribulos-1-ylimino)methylamino]-1-(5-phospho-D-ribosyl)imidazole-4-carboxamide + L-glutamine zwitterion in the intracellular. R04558 (EC 2.4.2.-, 4.1.3.-), encoded by CFU_0520 or CFU_0518 or MetaCyc_GJNH_522_MONOMER.
- 1-(5-phospho-D-ribosyl)-5-[(5-phospho-D-ribosylamino)methylideneamino]imidazole-4-carboxamide(4-) <=> 5-[(5-phospho-1-deoxy-D-ribulos-1-ylimino)methylamino]-1-(5-phospho-D-ribosyl)imidazole-4-carboxamide in the intracellular. N-(5'-Phospho-D-ribosylformimino)-5-amino-1- (5''-phospho-D-ribosyl)-4-imidazolecarboxamide ketol-isomerase (EC 5.3.1.16), encoded by CFU_0519 or MetaCyc_GJNH_521_MONOMER.
- H(+) + 4-Imidazolone-5-propanoate <=> H(+) + H2O + trans-urocanate in the intracellular. 4,5-Dihydro-4-oxo-5-imidazolepropanoate hydro-lyase (EC 4.2.1.49), encoded by CFU_2390 or MetaCyc_GJNH_2403_MONOMER.
- ATP + 5-phosphoribosyl diphosphate <=> diphosphate(3-) + 1-(5-phospho-D-ribosyl)-ATP in the intracellular. 1-(5-phospho-D-ribosyl)-ATP:diphosphate phospho-alpha-D-ribosyl-transferase (EC 2.4.2.17), encoded by CFU_0514 or CFU_1924 or MetaCyc_GJNH_516_MONOMER or MetaCyc_GJNH_1937_MONOMER.
- H(+) + diphosphate(3-) + 1-(5-phosphoribosyl)-5'-AMP <=> 1-(5-phospho-D-ribosyl)-ATP + H2O in the intracellular. Phosphoribosyl-ATP pyrophosphohydrolase (EC 3.6.1.31), encoded by CFU_0522 or MetaCyc_GJNH_524_MONOMER.
- 3-(imidazol-4-yl)-2-oxopropyl phosphate(2-) + H2O <=> D-erythro-1-(imidazol-4-yl)glycerol 3-phosphate(2-) in the intracellular. D-erythro-1-(Imidazol-4-yl)glycerol 3-phosphate hydro-lyase (EC 4.2.1.19), encoded by CFU_0517 or MetaCyc_GJNH_519_MONOMER.
- 1-(5-phospho-D-ribosyl)-5-[(5-phospho-D-ribosylamino)methylideneamino]imidazole-4-carboxamide(4-) <=> 1-(5-phosphoribosyl)-5'-AMP + H2O in the intracellular. 1-(5-phospho-D-ribosyl)-AMP 1,6-hydrolase (EC 3.5.4.19), encoded by CFU_0521 or MetaCyc_GJNH_523_MONOMER.
- H(+) + H2O + 4-Imidazolone-5-propanoate <=> H(+) + formyl-isoglutamine in the intracellular. R04282, no gene assigned.

Subsystem: Histidine metabolism